MapMan bin: Protein modification > phosphorylation > TKL protein kinase superfamily > receptor-like protein kinase (RLCK-XII)
Species: Actinidia chinensis
Database: MapMan bin assignment (PLAZA 5.0)
Identifier: 18.4.1.42
Parent bin: Protein modification > phosphorylation > TKL protein kinase superfamily

Genes assigned to this bin (13):
Actinidia01126, Actinidia02011, Actinidia05338, Actinidia05805, Actinidia08553, Actinidia14556, Actinidia15486, Actinidia20917, Actinidia21605, Actinidia25119, Actinidia27384, Actinidia29783, Actinidia33753
